Organism: Marinobacterium lutimaris. Proteins placed by automatic annotation (unreviewed entries).

Sub-pathway: pyridoxine 5'-phosphate from D-erythrose 4-phosphate
Step 2 of 5: 4-phosphoerythronate dehydrogenase (EC 1.1.1.290). Genes: pdxB (SAMN05444390_101249, A0A1H5U590)
  4-phospho-D-erythronate + NAD(+) = (R)-3-hydroxy-2-oxo-4-phosphooxybutanoate + NADH + H(+) [RHEA:18829]
Step 3 of 5: phosphoserine transaminase (EC 2.6.1.52). Genes: serC (SAMN05444390_103426, A0A1H6CEN1)
  4-(phosphooxy)-L-threonine + 2-oxoglutarate = (R)-3-hydroxy-2-oxo-4-phosphooxybutanoate + L-glutamate [RHEA:16573]
  O-phospho-L-serine + 2-oxoglutarate = 3-phosphooxypyruvate + L-glutamate [RHEA:14329]
Step 4 of 5: 4-hydroxythreonine-4-phosphate dehydrogenase (EC 1.1.1.262). Genes: pdxA (SAMN05444390_102331, A0A1H6B1Q7)
  4-(phosphooxy)-L-threonine + NAD(+) = 3-amino-2-oxopropyl phosphate + CO2 + NADH [RHEA:32275]
Step 5 of 5: pyridoxine 5'-phosphate synthase (EC 2.6.99.2). Genes: pdxJ (SAMN05444390_103533, A0A1H6CI57)
  3-amino-2-oxopropyl phosphate + 1-deoxy-D-xylulose 5-phosphate = pyridoxine 5'-phosphate + phosphate + 2 H2O + H(+) [RHEA:15265]

Pathway: pyridoxine 5'-phosphate biosynthesis (cofactor biosynthesis) in Marinobacterium lutimaris.
